Polyamine metabolism > putrescine biosynthesis > cytosolic pathway
Quercus lobata, MapMan bin assignment (PLAZA 5.0)

Identifier: 8.1.2
Parent bin: Polyamine metabolism > putrescine biosynthesis
Child terms with annotated genes: Polyamine metabolism > putrescine biosynthesis > cytosolic pathway > ornithine decarboxylase (1)

Polyamine metabolism > putrescine biosynthesis > cytosolic pathway > ornithine decarboxylase (1):
- LOC115978240 (ornithine decarboxylase-like)
